Cobalamin transport and metabolism - Flavobacterium dauae
KEGG pathway fda04980
Organism: Flavobacterium dauae (Prokaryotes > Bacteria > Bacteroidota > Flavobacterium)
The steps and any description are KEGG's general ones. This genome's genes are matched to them by orthology.
Class: Organismal Systems > Digestive system

Interactions and regulation (reference wiring, genes placed by orthology)
NU10_06355 [MMAB] activates Cob(II)alamin by binding.
Cobamide coenzyme activates scpA/NU10_02945 [MUT].
Cobamide coenzyme binds meaB.
meaB binds scpA/NU10_02945 [MUT].

Genes
NU10_06355: cob(I)yrinic acid a,c-diamide adenosyltransferase [K00798; EC 2.5.1.17]
meaB (NU10_08505): methylmalonyl Co-A mutase-associated GTPase MeaB [K07588; EC 3.6.5.-]
NU10_02945: methylmalonyl-CoA mutase subunit beta [K01847; EC 5.4.99.2]
scpA (NU10_02960): methylmalonyl-CoA mutase [K01847; EC 5.4.99.2]
metH (NU10_10210): methionine synthase [K00548; EC 2.1.1.13]
